MapMan bin: RNA processing > RNA modification > thiolation > CTU1-URM1 pathway
Species: Micromonas commoda
Database: MapMan bin assignment (PLAZA 5.0)
Identifier: 16.5.5.1
Parent bin: RNA processing > RNA modification > thiolation
Child terms with annotated genes: RNA processing > RNA modification > thiolation > CTU1-URM1 pathway > mercaptopyruvate sulfurtransferase (MST/RDH) (1); RNA processing > RNA modification > thiolation > CTU1-URM1 pathway > adenylyltransferase (CNX5) (1)

RNA processing > RNA modification > thiolation > CTU1-URM1 pathway > mercaptopyruvate sulfurtransferase (MST/RDH) (1):
- MCO09G588

RNA processing > RNA modification > thiolation > CTU1-URM1 pathway > adenylyltransferase (CNX5) (1):
MCO02G238
